Organism: Setaria viridis
Source: MapMan bin assignment (PLAZA 5.0)

Genes assigned to this bin (1):
- Sevir.3G398850

MapMan bin: Enzyme classification > EC_6 ligases > EC_6.4 ligase forming carbon-carbon bond
Identifier: 50.6.4
Parent bin: Enzyme classification > EC_6 ligases
